Secondary metabolism > phenolics > p-coumaroyl-CoA biosynthesis > phenylalanine ammonia lyase activity > substrate adaptor of regulatory SCF ubiquitin ligase (KFB-PAL)
Ceratophyllum demersum, MapMan bin assignment (PLAZA 5.0)

Identifier: 9.2.1.1.2
Parent bin: Secondary metabolism > phenolics > p-coumaroyl-CoA biosynthesis > phenylalanine ammonia lyase activity

Genes assigned to this bin (4):
- CDE02G2820
- CDE06G1862
- CDE02G0577
- CDE07G1861
